Organism: [Emmonsia] crescens. Proteins placed by automatic annotation (unreviewed entries).

Sub-pathway: (S)-dihydroorotate from bicarbonate
Step 2 of 3: aspartate carbamoyltransferase (EC 2.1.3.2); carbamoyl-phosphate synthase (glutamine-hydrolyzing) (EC 6.3.5.5); carbamoyl-phosphate synthase (ammonia) (EC 6.3.4.16); glutaminase (EC 3.5.1.2). Genes: GX50_08466 (A0A2B7Z5Z3)
  carbamoyl phosphate + L-aspartate = N-carbamoyl-L-aspartate + phosphate + H(+) [RHEA:20013]
  hydrogencarbonate + L-glutamine + 2 ATP + H2O = carbamoyl phosphate + L-glutamate + 2 ADP + phosphate + 2 H(+) [RHEA:18633]
  hydrogencarbonate + NH4(+) + 2 ATP = carbamoyl phosphate + 2 ADP + phosphate + 2 H(+) [RHEA:18029]
  L-glutamine + H2O = L-glutamate + NH4(+) [RHEA:15889]

Sub-pathway: UMP from orotate
Step 1 of 2: orotate phosphoribosyltransferase (EC 2.4.2.10). Genes: GX50_06518 (A0A2B7ZAV0)
  orotidine 5'-phosphate + diphosphate = orotate + 5-phospho-alpha-D-ribose 1-diphosphate [RHEA:10380]
Step 2 of 2: orotidine-5'-phosphate decarboxylase (EC 4.1.1.23). Genes: GX50_08382 (A0A2B7Z6N1)
  orotidine 5'-phosphate + H(+) = UMP + CO2 [RHEA:11596]

Not placed at a step:
Other members. Genes: GX50_03066 (A0A2B7ZLQ1)

Pathway: UMP biosynthesis via de novo pathway (pyrimidine metabolism) in [Emmonsia] crescens.
